Organism: Shewanella frigidimarina NCIMB 400. Proteins placed by automatic annotation (unreviewed entries).

Member: 3-demethylubiquinol 3-O-methyltransferase (EC 2.1.1.64); 2-polyprenyl-6-hydroxyphenol methylase (EC 2.1.1.222). Genes: ubiG (Sfri_2131, Q081T8)
  a 3-demethylubiquinol + S-adenosyl-L-methionine = a ubiquinol + S-adenosyl-L-homocysteine + H(+) [RHEA:44380]
  a 3-(all-trans-polyprenyl)benzene-1,2-diol + S-adenosyl-L-methionine = a 2-methoxy-6-(all-trans-polyprenyl)phenol + S-adenosyl-L-homocysteine + H(+) [RHEA:31411]
Other members. Genes: Sfri_3153 (Q07YC5), Sfri_3152 (Q07YC6), ubiT (Sfri_1015, Q086E7), ubiU (Sfri_1014, Q086E8), ubiV (Sfri_1013, Q086E9), Sfri_0715 (Q087J2), ubiJ (Sfri_0474, Q088H9), ubiK (Sfri_0427, Q088M6)

Pathway: ubiquinone biosynthesis (cofactor biosynthesis) in Shewanella frigidimarina NCIMB 400.
